Nitrate reduction (assimilation) in Thiemannella venezuelensis

Class: Nitrogen metabolism. Proteins placed by automatic annotation (unreviewed entries).

Member: assimilatory sulfite reductase (ferredoxin) (EC 1.8.7.1). Genes: FHS22_002574 (A0A841D558)
  hydrogen sulfide + 6 oxidized [2Fe-2S]-[ferredoxin] + 3 H2O = sulfite + 6 reduced [2Fe-2S]-[ferredoxin] + 7 H(+) [RHEA:23132]
